A KEGG organism pathway
Organism: Streptomyces pluripotens (Prokaryotes > Bacteria > Actinomycetota > Streptomyces)
Projected from a reference pathway through KEGG orthologs, so not all of it need apply to this organism.

Reaction sequence 1
(1) D-Fructose 6-phosphate => D-Glucosamine 6-phosphate. L-Glutamine + D-Fructose 6-phosphate <=> L-Glutamate + D-Glucosamine 6-phosphate (R00768, EC 2.6.1.16). Catalysed by glutamine---fructose-6-phosphate transaminase (isomerizing): LK06_012105, LK06_010745.
(2) D-Glucosamine 6-phosphate <=> alpha-D-Glucosamine 1-phosphate. alpha-D-Glucosamine 1-phosphate <=> D-Glucosamine 6-phosphate (R02060, EC 5.4.2.10). Catalysed by phosphoglucosamine mutase: LK06_012115.
(3) alpha-D-Glucosamine 1-phosphate => N-Acetyl-alpha-D-glucosamine 1-phosphate. Acetyl-CoA + alpha-D-Glucosamine 1-phosphate <=> CoA + N-Acetyl-alpha-D-glucosamine 1-phosphate (R05332, EC 2.3.1.157). Catalysed by bifunctional UDP-N-acetylglucosamine pyrophosphorylase / glucosamine-1-phosphate N-acetyltransferase: LK06_019760.
(4) N-Acetyl-alpha-D-glucosamine 1-phosphate => UDP-N-acetyl-alpha-D-glucosamine. UTP + N-Acetyl-alpha-D-glucosamine 1-phosphate <=> Diphosphate + UDP-N-acetyl-alpha-D-glucosamine (R00416, EC 2.7.7.23). Catalysed by bifunctional UDP-N-acetylglucosamine pyrophosphorylase / glucosamine-1-phosphate N-acetyltransferase: LK06_019760.
(5) UDP-N-acetyl-alpha-D-glucosamine => UDP-N-acetyl-3-(1-carboxyvinyl)-D-glucosamine. Phosphoenolpyruvate + UDP-N-acetyl-alpha-D-glucosamine <=> UDP-N-acetyl-3-(1-carboxyvinyl)-D-glucosamine + Orthophosphate (R00660, EC 2.5.1.7). Catalysed by UDP-N-acetylglucosamine 1-carboxyvinyltransferase: LK06_026385, LK06_011395.
(6) UDP-N-acetyl-3-(1-carboxyvinyl)-D-glucosamine => UDP-N-acetylmuramate. UDP-N-acetylmuramate + NAD+ <=> UDP-N-acetyl-3-(1-carboxyvinyl)-D-glucosamine + NADH + H+ (R03191, EC 1.3.1.98). Catalysed by UDP-N-acetylmuramate dehydrogenase: LK06_012460. Alternatively: UDP-N-acetylmuramate + NADP+ <=> UDP-N-acetyl-3-(1-carboxyvinyl)-D-glucosamine + NADPH + H+ (R03192, EC 1.3.1.98). Catalysed by UDP-N-acetylmuramate dehydrogenase: LK06_012460.

Reaction sequence 2
(1) alpha-D-Glucose => alpha-D-Glucose 6-phosphate. ATP + alpha-D-Glucose <=> ADP + alpha-D-Glucose 6-phosphate (R01786, EC 2.7.1.2). Catalysed by glucokinase: LK06_000370, LK06_029825, LK06_007510, LK06_027460. Alternatively: Polyphosphate + alpha-D-Glucose <=> Polyphosphate + alpha-D-Glucose 6-phosphate (R02189, EC 2.7.1.63). Catalysed by polyphosphate glucokinase: LK06_021445.
(2) alpha-D-Glucose 6-phosphate <=> D-Glucose 1-phosphate. D-Glucose 1-phosphate <=> alpha-D-Glucose 6-phosphate (R00959, EC 5.4.2.2). Catalysed by phosphoglucomutase: LK06_031030.
(3) D-Glucose 1-phosphate <=> UDP-glucose. UTP + D-Glucose 1-phosphate <=> Diphosphate + UDP-glucose (R00289, EC 2.7.7.9). Catalysed by UTP--glucose-1-phosphate uridylyltransferase: LK06_003060, LK06_027535, LK06_019295.

Reaction sequence 3
(1) D-Fructose 6-phosphate <=> D-Mannose 6-phosphate. D-Mannose 6-phosphate <=> D-Fructose 6-phosphate (R00772, EC 5.3.1.8). Catalysed by mannose-6-phosphate isomerase: LK06_011825.
(2) D-Mannose 6-phosphate <=> D-Mannose 1-phosphate (R01818, EC 5.4.2.8). Catalysed by phosphomannomutase: LK06_011840, LK06_020740; mannose-1-phosphate guanylyltransferase / phosphomannomutase: LK06_003665.
(3) D-Mannose 1-phosphate <=> GDP-mannose. GTP + D-Mannose 1-phosphate <=> Diphosphate + GDP-mannose (R00885, EC 2.7.7.13). Catalysed by mannose-1-phosphate guanylyltransferase: LK06_011895; mannose-1-phosphate guanylyltransferase / phosphomannomutase: LK06_003665.

Reaction sequence 4
(1) alpha-D-Galactose => alpha-D-Galactose 1-phosphate. ATP + alpha-D-Galactose <=> ADP + alpha-D-Galactose 1-phosphate (R01092, EC 2.7.1.6). Catalysed by galactokinase: LK06_019680.
(2) alpha-D-Galactose 1-phosphate <=> UDP-alpha-D-galactose. UDP-glucose + alpha-D-Galactose 1-phosphate <=> D-Glucose 1-phosphate + UDP-alpha-D-galactose (R00955, EC 2.7.7.12). Catalysed by UDPglucose--hexose-1-phosphate uridylyltransferase: LK06_019670.

Further reactions
* UDP-glucose => UDP-glucuronate. UDP-glucose + H2O + 2 NAD+ <=> UDP-glucuronate + 2 NADH + 2 H+ (R00286, EC 1.1.1.22). Catalysed by UDPglucose 6-dehydrogenase: LK06_011960.
* UDP-glucose <=> UDP-alpha-D-galactose (R00291, EC 5.1.3.2). Catalysed by UDP-glucose 4-epimerase: LK06_013420, LK06_019675, LK06_011640, LK06_029395.
* D-Glucosamine 6-phosphate => D-Fructose 6-phosphate. D-Glucosamine 6-phosphate + H2O <=> D-Fructose 6-phosphate + Ammonia (R00765, EC 3.5.99.6). Catalysed by glucosamine-6-phosphate deaminase: LK06_022375.
* UDP-N-acetyl-alpha-D-glucosamine <=> UDP-N-acetyl-D-mannosamine (R00420, EC 5.1.3.14). Catalysed by UDP-N-acetylglucosamine 2-epimerase (non-hydrolysing): LK06_028225.
* Chitin => N-Acetyl-D-glucosamine. Chitin + H2O <=> N-Acetyl-D-glucosamine + Chitin (R01206, EC 3.2.1.14). Catalysed by chitinase: LK06_000660, LK06_023240.
* N-Acetyl-D-glucosamine 6-phosphate => D-Glucosamine 6-phosphate. N-Acetyl-D-glucosamine 6-phosphate + H2O <=> D-Glucosamine 6-phosphate + Acetate (R02059, EC 3.5.1.25). Catalysed by N-acetylglucosamine-6-phosphate deacetylase: LK06_018175.
* N-Acetyl-D-glucosamine => N-Acetyl-D-glucosamine 6-phosphate. Protein N(pi)-phospho-L-histidine + N-Acetyl-D-glucosamine <=> Protein histidine + N-Acetyl-D-glucosamine 6-phosphate (R05199, EC 2.7.1.193). Catalysed by sugar PTS system EIIA component: LK06_003695; N-acetylglucosamine PTS system EIICBA or EIICB component: LK06_011145, LK06_011150.
* Chitosan => D-Glucosaminide. Chitosan + H2O <=> D-Glucosaminide + Chitosan (R02833, EC 3.2.1.132). Catalysed by chitosanase: LK06_031025.
* Chitin => Chitobiose. Chitin + H2O <=> Chitobiose + Chitin (R02334, EC 3.2.1.14). Catalysed by chitinase: LK06_000660, LK06_023240.
* Chitobiose => N-Acetyl-D-glucosamine. Chitobiose + H2O <=> 2 N-Acetyl-D-glucosamine (R00022, EC 3.2.1.52). Catalysed by beta-N-acetylhexosaminidase: LK06_026060, LK06_010620; hexosaminidase: LK06_011380, LK06_020490.
* N-Acetylmuramic acid 6-phosphate <=> N-Acetyl-D-glucosamine 6-phosphate. (R)-Lactate + N-Acetyl-D-glucosamine 6-phosphate <=> N-Acetylmuramic acid 6-phosphate + H2O (R08555, EC 4.2.1.126). Catalysed by N-acetylmuramic acid 6-phosphate etherase: LK06_018280.
* N-Acetylmuramate => N-Acetylmuramic acid 6-phosphate. N-Acetylmuramate + Protein N(pi)-phospho-L-histidine <=> N-Acetylmuramic acid 6-phosphate + Protein histidine (R08559, EC 2.7.1.192). Catalysed by sugar PTS system EIIA component: LK06_003695.
* alpha-D-Glucose 6-phosphate <=> beta-D-Fructose 6-phosphate (R02740, EC 5.3.1.9). Catalysed by glucose-6-phosphate isomerase: LK06_028255, LK06_006585.
* alpha-D-Glucose 6-phosphate <=> D-Fructose 6-phosphate (R13199, EC 5.3.1.9). Catalysed by glucose-6-phosphate isomerase: LK06_028255, LK06_006585.
* D-Glucose 1-phosphate <=> CDP-glucose. CTP + D-Glucose 1-phosphate <=> Diphosphate + CDP-glucose (R00956, EC 2.7.7.33). Catalysed by glucose-1-phosphate cytidylyltransferase: LK06_025795.
* GDP-mannose => GDP-D-mannuronate. GDP-mannose + H2O + 2 NAD+ <=> GDP-D-mannuronate + 2 NADH + 2 H+ (R00880, EC 1.1.1.132). Catalysed by GDP-mannose 6-dehydrogenase: LK06_025850.
* D-Fructose => D-Fructose 6-phosphate. ATP + D-Fructose <=> ADP + D-Fructose 6-phosphate (R00760, EC 2.7.1.4). Catalysed by fructokinase: LK06_006650.
* D-Glucose => alpha-D-Glucose 6-phosphate. Protein N(pi)-phospho-L-histidine + D-Glucose <=> Protein histidine + alpha-D-Glucose 6-phosphate (R02738, EC 2.7.1.199). Catalysed by sugar PTS system EIIA component: LK06_003695.

Other genes on the map
* LK06_020555: N-acetylneuraminate synthase [K01654; EC 2.5.1.56]
* LK06_028215: UDP-N-acetyl-D-glucosamine dehydrogenase [K13015; EC 1.1.1.136]
* LK06_020105: UDP-N-acetyl-D-glucosamine dehydrogenase [K13015; EC 1.1.1.136]

This pathway is Amino sugar and nucleotide sugar metabolism - Streptomyces pluripotens.
KEGG pathway splu00520
Class: Metabolism > Glycan biosynthesis and metabolism

Modules complete in this genome
* UDP-Glc biosynthesis, Glc => UDP-Glc (M00549)
* UDP-Gal biosynthesis, Gal => UDP-Gal (M00554)
* UDP-GlcNAc biosynthesis, prokaryotes, Fru-6P => UDP-GlcNAc (M00909)
* UDP-MurNAc biosynthesis, Fru-6P => UDP-MurNAc (M00995)
* GDP-Man biosynthesis, Fru-6P => GDP-Man (M01000)
